Phytoene biosynthesis in Mycolicibacterium pulveris

Class: Carotenoid biosynthesis. Proteins placed by automatic annotation (unreviewed entries).

Other members. Genes: MPUL_08920 (A0A7I7UE27)
